N-acetylneuraminate degradation in Glaciibacter psychrotolerans

Class: Amino-sugar metabolism. Proteins placed by automatic annotation (unreviewed entries).

Sub-pathway: D-fructose 6-phosphate from N-acetylneuraminate
Step 3 of 5: N-acylglucosamine-6-phosphate 2-epimerase (EC 5.1.3.9). Genes: HNR05_001512 (A0A7Z0EDM0)
  an N-acyl-D-glucosamine 6-phosphate = an N-acyl-D-mannosamine 6-phosphate [RHEA:23932]
Step 5 of 5: glucosamine-6-phosphate deaminase (EC 3.5.99.6). Genes: nagB (HNR05_003444, A0A7Z0J845)
  alpha-D-glucosamine 6-phosphate + H2O = beta-D-fructose 6-phosphate + NH4(+) [RHEA:12172]
